(R)-pantothenate biosynthesis in Variovorax paradoxus

Class: Cofactor biosynthesis. Proteins placed by automatic annotation (unreviewed entries).

Sub-pathway: (R)-pantoate from 3-methyl-2-oxobutanoate
Step 1 of 2: 3-methyl-2-oxobutanoate hydroxymethyltransferase (EC 2.1.2.11). Genes: panB (VPARA_59020, A0A0H2LTC5)
  (6R)-5,10-methylene-5,6,7,8-tetrahydrofolate + 3-methyl-2-oxobutanoate + H2O = 2-dehydropantoate + (6S)-5,6,7,8-tetrahydrofolate [RHEA:11824]
Step 2 of 2: 2-dehydropantoate 2-reductase (EC 1.1.1.169). Genes: VPARA_64130 (A0A0H2LQD0), panE3 (VPARA_54430, A0A0H2LUS5), odh1 (VPARA_18360, A0A0H2M430), VPARA_16330 (A0A0H2M4D8), panE4 (VPARA_64930, A0A0H2M5R0), VPARA_09150 (A0A0H2M6A4), panE2 (VPARA_05910, A0A0H2M6T3), VPARA_02240 (A0A0H2M851), panE1 (VPARA_05850, A0A0H2MBK9)
  (R)-pantoate + NADP(+) = 2-dehydropantoate + NADPH + H(+) [RHEA:16233]

Sub-pathway: beta-alanine from L-aspartate
Step 1 of 1: aspartate 1-decarboxylase (EC 4.1.1.11). Genes: panD (VPARA_26720, A0A0H2M1N3)
  L-aspartate + H(+) = beta-alanine + CO2 [RHEA:19497]

Sub-pathway: (R)-pantothenate from (R)-pantoate and beta-alanine
Step 1 of 1: pantoate--beta-alanine ligase (AMP-forming) (EC 6.3.2.1). Genes: panC (VPARA_59030, A0A0H2LWS5)
  (R)-pantoate + beta-alanine + ATP = (R)-pantothenate + AMP + diphosphate + H(+) [RHEA:10912]
